Organism: Eucalyptus grandis
Source: MapMan bin assignment (PLAZA 5.0)

Genes assigned to this bin (1):
- LOC104420193 (probable LRR receptor-like serine/threonine-protein kinase At1g74360)

MapMan bin: External stimuli response > pathogen > pattern-triggered immunity (PTI) network > nematode elicitor response > receptor protein kinase (NILR)
Identifier: 26.9.1.3.1
Parent bin: External stimuli response > pathogen > pattern-triggered immunity (PTI) network > nematode elicitor response
